Riboflavin biosynthesis in Clathrospora elynae

Class: Cofactor biosynthesis. Proteins placed by automatic annotation (unreviewed entries).

Sub-pathway: 2-hydroxy-3-oxobutyl phosphate from D-ribulose 5-phosphate
Step 1 of 1: 3,4-dihydroxy-2-butanone-4-phosphate synthase (EC 4.1.99.12). Genes: EJ02DRAFT_450819 (A0A6A5T1Y8)
  D-ribulose 5-phosphate = (2S)-2-hydroxy-3-oxobutyl phosphate + formate + H(+) [RHEA:18457]

Sub-pathway: riboflavin from 2-hydroxy-3-oxobutyl phosphate and 5-amino-6-(D-ribitylamino)uracil
Step 1 of 2: 6,7-dimethyl-8-ribityllumazine synthase (EC 2.5.1.78). Genes: EJ02DRAFT_453302 (A0A6A5SUC4)
  (2S)-2-hydroxy-3-oxobutyl phosphate + 5-amino-6-(D-ribitylamino)uracil = 6,7-dimethyl-8-(1-D-ribityl)lumazine + phosphate + 2 H2O + H(+) [RHEA:26152]
